CTP biosynthesis via salvage pathway in Paenibacillus endophyticus

Class: Pyrimidine metabolism. Proteins placed by automatic annotation (unreviewed entries).

Sub-pathway: CTP from cytidine
Step 1 of 3: uridine/cytidine kinase (EC 2.7.1.48). Genes: FHS16_005406 (A0A7W5CCN7)
  cytidine + ATP = CMP + ADP + H(+) [RHEA:24674]
  uridine + ATP = UMP + ADP + H(+) [RHEA:16825]
